Pathway: MAPK signaling pathway - plant - Gossypium hirsutum (upland cotton)
KEGG pathway ghi04016
Organism: Gossypium hirsutum (upland cotton) (Eukaryotes > Plants > Eudicots > Mallow family)
The steps and any description are KEGG's general ones. This genome's genes are matched to them by orthology.
Class: Environmental Information Processing > Signal transduction

Mitogen-activated protein kinase (MAPK) cascades, the evolutionarily conserved signaling modules in all eukaryotes, serve in transducing extracellular signals to the nucleus or cytoplasm for appropriate cellular responses, including cell division, differentiation, programmed cell death, and adaption to various stresses. In plant, several cascades are triggered by different biotic and abiotic stress stimuli such as pathogen infection, wounding, low temperature, drought, osmotic shock, high salinity, and reactive oxygen species. MAPK pathways also play pivotal roles in processes such as hormonal and developmental signaling. Multiple functional pathways initiated from distinct receptors often share the same kinase components while maintaining their signaling specificity. In contrast to those of animals and fungi, all the plant MAPK genes that have been reported belong to extracellular signal-regulated kinase (ERK) subfamily.

[Interactions and regulation (reference wiring, genes placed by orthology)]
  The complex of 107886446 [FLS2] group (107886446 [FLS2], 107901844 [FLS2], 107904335 [FLS2], 107934650 [FLS2], 107928038 [FLS2], 107942093 [FLS2]) + 107949187 [BAK1] group (107949187 [BAK1], 107899575 [BAK1], 107894629 [BAK1], 107893994 [BAK1], 107940746 [BAK1], 107919766 [BAK1], 107919768 [BAK1], 107898915 [BAK1], 107898916 [BAK1]) indirectly activates 107942035 [MEKK1] group (107942035 [MEKK1], 107951438 [MEKK1], 107910263 [MEKK1], 107924332 [MEKK1]).
  107942035 [MEKK1] group activates 107937701 [MKK2] group (107937701 [MKK2], 107901094 [MKK2], 107897718 [MKK2], 107907123 [MKK2], 121231956 [MKK2]) by phosphorylation.
  107937701 [MKK2] group activates 107900875 [MPK4] group (107900875 [MPK4], 107923741 [MPK4], 107940395 [MPK4], 107945951 [MPK4], 107954530 [MPK4], 107955272 [MPK4], 107955273 [MPK4]) by phosphorylation.
  107900875 [MPK4] group activates 107925624 [MKS1] group (107925624 [MKS1], 107914401 [MKS1], 107942699 [MKS1], 107940936 [MKS1], 107930906 [MKS1], 107936472 [MKS1]) by phosphorylation.
  107925624 [MKS1] group activates 107899596 [WRKY33] group (107899596 [WRKY33], 107927127 [WRKY33], 107935081 [WRKY33], 107948975 [WRKY33]).
  The complex of 107942035 [MEKK1] group + 107886446 [FLS2] group + 107949187 [BAK1] group indirectly activates 107942035 [MEKK1] group.
  107960759 [MKK4_5] group (107960759 [MKK4_5], 107906348 [MKK4_5], 107963220 [MKK4_5], 121230801 [MKK4_5]) activates 107942035 [MEKK1] group and 107959059 [MPK3] group (107959059 [MPK3], 107906192 [MPK3], 107950317 [MPK3], 121224226 [MPK3], 107910669 [MPK6], 107914583 [MPK6], 107927498 [MPK6], 107896762 [MPK6], 107903096 [MPK6], 107927416 [MPK6], 107887044 [MPK6]) by phosphorylation.
  107959059 [MPK3] group activates 107905236 [VIP1] group (107905236 [VIP1], 107910451 [VIP1], 107951626 [VIP1], 121217906 [VIP1]) and 107952122 [ACS1_2_6] group (107952122 [ACS1_2_6], 107911503 [ACS1_2_6], 107923295 [ACS1_2_6], 107904481 [ACS1_2_6], 107923331 [ACS1_2_6], 107949019 [ACS1_2_6], 107949506 [ACS1_2_6], 107938597 [ACS1_2_6], 107945955 [ACS1_2_6], 107947061 [ACS1_2_6], 107947488 [ACS1_2_6], 121220091 [ACS1_2_6]) by phosphorylation.
  107959059 [MPK3] group indirectly activates 107900867 [WRKY22] group (107900867 [WRKY22], 107911499 [WRKY22], 107924415 [WRKY22], 121202801 [WRKY22], 107949502 [WRKY29], 107952126 [WRKY29]).
  107905236 [VIP1] group induces expression of 107925418 [PR1] group (107925418 [PR1], 107947413 [PR1], 107890298 [PR1], 107899771 [PR1], 107921823 [PR1], 107921901 [PR1], 107925405 [PR1], 107930025 [PR1], 107932227 [PR1]).
  107942748 [OXI1]/107954693 [OXI1]/121203089 [OXI1] indirectly activates 107895952 [ndk] group (107895952 [ndk], 107934002 [ndk], 107945569 [ndk], 107931375 [ndk], 107929627 [ndk], 107900804 [ndk], 121221071 [ndk], 121224342 [ndk]), 107959059 [MPK3] group and 107888873 [ANP1] group (107888873 [ANP1], 107887352 [ANP1], 107958662 [ANP1], 107891967 [ANP1]).
  107888873 [ANP1] group activates 107960759 [MKK4_5] group by phosphorylation.
  107895952 [ndk] group activates 107959059 [MPK3] group by phosphorylation.
  107953884 [TMEM222] group (107953884 [TMEM222], 107913034 [TMEM222], 107914285 [TMEM222], 107932888 [TMEM222], 107929844 [TMEM222], 107897613 [TMEM222], 107896808 [TMEM222], 121204797 [TMEM222]) activates 107889254 [ETR] group (107889254 [ETR], 107946055 [ETR], 107936175 [ETR], 107928557 [ETR], 107932670 [ETR], 107912356 [ETR], 107903992 [ETR], 107925650 [ETR], 107926811 [ETR], 107923931 [ETR], 107929124 [ETR], 107927738 [ETR], 107948437 [ETR], 121214464 [ETR]).
  107889254 [ETR] group activates 107908716 [CTR1] group (107908716 [CTR1], 107922105 [CTR1], 107889566 [CTR1], 107936638 [CTR1], 107904191 [CTR1], 107922232 [CTR1], 107909273 [CTR1]).
  107908716 [CTR1] group indirectly inhibits 107891137 [EIN2]/107889595 [EIN2].
  107908716 [CTR1] group inhibits 107917461 [MKK9] group (107917461 [MKK9], 107938588 [MKK9], 107942027 [MKK9], 107921576 [MKK9], 107931067 [MKK9], 121211254 [MKK9]) by phosphorylation.
  107917461 [MKK9] group activates 107959059 [MPK3] group by phosphorylation.
  107959059 [MPK3] group activates 107936038 [EIN3] group (107936038 [EIN3], 107959324 [EIN3], 107959050 [EIN3], 107962793 [EIN3], 107906201 [EIN3], 107943086 [EIN3], 107950407 [EIN3], 107951693 [EIN3], 107963044 [EIN3], 107906717 [EIN3], 107943177 [EIN3], 107945288 [EIN3], 107931022 [EIN3], 107889899 [EIN3]) by phosphorylation.
  107936038 [EIN3] group induces expression of 107955442 [ERF1] group (107955442 [ERF1], 107896054 [ERF1], 107918860 [ERF1], 107936230 [ERF1], 107942596 [ERF1], 107956729 [ERF1], 107904124 [ERF1], 107919773 [ERF1], 107926798 [ERF1], 107926801 [ERF1], 107926802 [ERF1], 107943370 [ERF1], 107956352 [ERF1], 107956847 [ERF1], 107956881 [ERF1], 107904633 [ERF1], 107904638 [ERF1], 107923059 [ERF1], 107961339 [ERF1], 107956047 [ERF1], 107893200 [ERF1], 107894434 [ERF1], 107923119 [ERF1], 121220232 [ERF1], 107915847 [ERF1]).
  107955442 [ERF1] group induces expression of 107921085 [CHIB] group (107921085 [CHIB], 107921281 [CHIB], 107908620 [CHIB], 107908621 [CHIB], 107912863 [CHIB], 107944783 [CHIB], 107918485 [CHIB], 107962567 [CHIB], 107901348 [CHIB], 107895471 [CHIB], 107908144 [CHIB], 107939402 [CHIB], 107939406 [CHIB], 107939407 [CHIB]).
  107911772 [MKK3]/107924381 [MKK3] activates 107887306 [MPK1_2] group (107887306 [MPK1_2], 107910200 [MPK1_2], 107905456 [MPK1_2], 107957941 [MPK1_2], 107909423 [MPK7_14], 107897619 [MPK7_14], 107912015 [MPK7_14], 107914278 [MPK7_14], 107936554 [MPK7_14], 107945826 [MPK7_14], 107924254 [MPK7_14]) by phosphorylation.
  107887306 [MPK1_2] group indirectly induces expression of 107925418 [PR1] group.
  107911772 [MKK3]/107924381 [MKK3] activates 107910669 [MPK6] group (107910669 [MPK6], 107914583 [MPK6], 107927498 [MPK6], 107896762 [MPK6], 107903096 [MPK6], 107927416 [MPK6], 107887044 [MPK6]) by phosphorylation.
  107910669 [MPK6] group inhibits 107890614 [MYC2] group (107890614 [MYC2], 107942873 [MYC2], 107947206 [MYC2], 107911642 [MYC2], 107935172 [MYC2], 107939772 [MYC2], 107950166 [MYC2], 107912227 [MYC2], 107946750 [MYC2], 107946831 [MYC2], 107933572 [MYC2], 107945892 [MYC2], 107914915 [MYC2], 107919950 [MYC2], 121210908 [MYC2]) by phosphorylation.
  107890614 [MYC2] group represses expression of 107921085 [CHIB] group.
  107901512 [XRN4] group (107901512 [XRN4], 107888726 [XRN4], 107920080 [XRN4], 107945963 [XRN4]) indirectly inhibits 107958707 [EBF1_2] group (107958707 [EBF1_2], 107893447 [EBF1_2], 107907332 [EBF1_2], 107961679 [EBF1_2], 107933186 [EBF1_2], 107953695 [EBF1_2], 107888412 [EBF1_2], 107906878 [EBF1_2], 107958952 [EBF1_2], 107909215 [EBF1_2], 107953781 [EBF1_2], 107918564 [EBF1_2], 107901610 [EBF1_2], 121219996 [EBF1_2]).
  107958707 [EBF1_2] group inhibits 107936038 [EIN3] group by ubiquitination.
  107946749 [PYL] group (107946749 [PYL], 107911088 [PYL], 107924666 [PYL], 107902420 [PYL], 107953883 [PYL], 107947093 [PYL], 107947117 [PYL], 107890941 [PYL], 107961042 [PYL], 107900942 [PYL], 107937632 [PYL], 107924725 [PYL], 107946830 [PYL], 107962125 [PYL], 107958082 [PYL], 107947258 [PYL], 107924990 [PYL], 107903272 [PYL], 107904467 [PYL], 107909797 [PYL], 107930169 [PYL], 107933520 [PYL], 107937038 [PYL], 107900548 [PYL], 107904257 [PYL], 107931756 [PYL], 107932889 [PYL], 107929906 [PYL], 107961366 [PYL], 107938971 [PYL], 107912184 [PYL], 107939394 [PYL], 107890765 [PYL], 107903191 [PYL], 107929605 [PYL], 107924284 [PYL], 121204798 [PYL]) inhibits 107896106 [PP2C] group (107896106 [PP2C], 107893310 [PP2C], 107906080 [PP2C], 107914973 [PP2C], 107955136 [PP2C], 107959142 [PP2C], 107901172 [PP2C], 107947252 [PP2C], 107947272 [PP2C], 107958410 [PP2C], 107932876 [PP2C], 107932053 [PP2C], 107958856 [PP2C], 107949971 [PP2C], 107930197 [PP2C], 107906580 [PP2C], 107929509 [PP2C], 107907032 [PP2C], 107890767 [PP2C], 107937605 [PP2C], 107962726 [PP2C], 107931062 [PP2C], 107932251 [PP2C], 107952481 [PP2C], 121219222 [PP2C], 121222622 [PP2C], 121225549 [PP2C], 121229567 [PP2C], 121202918 [PP2C], 121207800 [PP2C], 121215534 [PP2C]).
  107896106 [PP2C] group inhibits 107913412 [SNRK2] group (107913412 [SNRK2], 107897146 [SNRK2], 107953423 [SNRK2], 107928889 [SNRK2], 107905094 [SNRK2], 107911627 [SNRK2], 107911989 [SNRK2], 107913139 [SNRK2], 107899890 [SNRK2], 107943303 [SNRK2], 107886411 [SNRK2], 107931671 [SNRK2], 107933183 [SNRK2], 107957776 [SNRK2], 107914481 [SNRK2], 107952008 [SNRK2], 107894240 [SNRK2], 107896865 [SNRK2], 107919891 [SNRK2], 107910239 [SNRK2], 107927985 [SNRK2], 107945305 [SNRK2], 107906006 [SNRK2], 121223648 [SNRK2], 121225615 [SNRK2], 121203086 [SNRK2], 121214847 [SNRK2]) by dephosphorylation.
  107913412 [SNRK2] group indirectly activates 107958286 [MAPKKK17_18] group (107958286 [MAPKKK17_18], 107905911 [MAPKKK17_18], 107924893 [MAPKKK17_18], 107935350 [MAPKKK17_18], 107921731 [MAPKKK17_18], 107917296 [MAPKKK17_18]).
  107958286 [MAPKKK17_18] group activates 107911772 [MKK3]/107924381 [MKK3].
  107937701 [MKK2] group activates 107923741 [MPK4] group (107900875 [MPK4], 107923741 [MPK4], 107940395 [MPK4], 107945951 [MPK4], 107954530 [MPK4], 107955272 [MPK4], 107955273 [MPK4], 107910669 [MPK6], 107914583 [MPK6], 107927498 [MPK6], 107896762 [MPK6], 107903096 [MPK6], 107927416 [MPK6], 107887044 [MPK6]) by phosphorylation.
  107904951 [RBOH] group (107904951 [RBOH], 107949620 [RBOH], 107943951 [RBOH], 107953596 [RBOH], 107937990 [RBOH], 107927187 [RBOH], 107958792 [RBOH], 107942222 [RBOH], 107946906 [RBOH], 107951223 [RBOH], 107946633 [RBOH], 107949016 [RBOH], 107921843 [RBOH], 107949499 [RBOH], 107951973 [RBOH], 107905423 [RBOH], 107929888 [RBOH], 107942369 [RBOH], 107960417 [RBOH], 107947059 [RBOH], 107957571 [RBOH]) indirectly induces expression of 107942748 [OXI1]/107954693 [OXI1]/121203089 [OXI1].
  107961218 [EPF1_2] group (107961218 [EPF1_2], 107910481 [EPF1_2], 107903116 [EPF1_2], 107944164 [EPF1_2], 107928861 [EPF1_2]) activates 107922701 [ER] group (107922701 [ER], 107961622 [ER], 107904635 [ER], 107929918 [ER], 121219233 [ER]).
  107922701 [ER] group activates 107901452 [YDA] group (107901452 [YDA], 107888282 [YDA], 107917914 [YDA], 107941518 [YDA]).
  107901452 [YDA] group activates 107960759 [MKK4_5] group by phosphorylation.
  107959059 [MPK3] group inhibits 107947261 [SPCH]/107942308 [SPCH] by phosphorylation.

[Genes]
  107886446: receptor kinase-like protein Xa21 isoform X1 [K13420; EC 2.7.11.1]
  107901844: LOW QUALITY PROTEIN: LRR receptor-like serine/threonine-protein kinase FLS2 [K13420; EC 2.7.11.1]
  107904335: probable LRR receptor-like serine/threonine-protein kinase At3g47570 isoform X1 [K13420; EC 2.7.11.1]
  107934650: receptor kinase-like protein Xa21 isoform X1 [K13420; EC 2.7.11.1]
  107928038: LRR receptor-like serine/threonine-protein kinase EFR isoform X1 [K13420; EC 2.7.11.1]
  107942093: LRR receptor-like serine/threonine-protein kinase GSO1 isoform X2 [K13420; EC 2.7.11.1]
  107949187: BRASSINOSTEROID INSENSITIVE 1-associated receptor kinase 1 isoform X2 [K13416; EC 2.7.10.1, 2.7.11.1]
  107899575: BRASSINOSTEROID INSENSITIVE 1-associated receptor kinase 1-like precursor [K13416; EC 2.7.10.1, 2.7.11.1]
  107894629: BRASSINOSTEROID INSENSITIVE 1-associated receptor kinase 1-like [K13416; EC 2.7.10.1, 2.7.11.1]
  107893994: BRASSINOSTEROID INSENSITIVE 1-associated receptor kinase 1 [K13416; EC 2.7.10.1, 2.7.11.1]
  107940746: BRASSINOSTEROID INSENSITIVE 1-associated receptor kinase 1-like precursor [K13416; EC 2.7.10.1, 2.7.11.1]
  107919766: BRASSINOSTEROID INSENSITIVE 1-associated receptor kinase 1-like precursor [K13416; EC 2.7.10.1, 2.7.11.1]
  107919768: BRASSINOSTEROID INSENSITIVE 1-associated receptor kinase 1-like precursor [K13416; EC 2.7.10.1, 2.7.11.1]
  107898915: BRASSINOSTEROID INSENSITIVE 1-associated receptor kinase 1-like precursor [K13416; EC 2.7.10.1, 2.7.11.1]
  107898916: BRASSINOSTEROID INSENSITIVE 1-associated receptor kinase 1-like [K13416; EC 2.7.10.1, 2.7.11.1]
  107942035: mitogen-activated protein kinase kinase kinase 1 [K13414; EC 2.7.11.25]
  107951438: mitogen-activated protein kinase kinase kinase 1 [K13414; EC 2.7.11.25]
  107910263: mitogen-activated protein kinase kinase kinase 1 [K13414; EC 2.7.11.25]
  107924332: mitogen-activated protein kinase kinase kinase 1-like [K13414; EC 2.7.11.25]
  107937701: mitogen-activated protein kinase kinase 2-like [K20603; EC 2.7.12.2]
  107901094: mitogen-activated protein kinase kinase 2 isoform X1 [K20603; EC 2.7.12.2]
  107897718: mitogen-activated protein kinase kinase 2 isoform X1 [K20603; EC 2.7.12.2]
  107907123: mitogen-activated protein kinase kinase 2 [K20603; EC 2.7.12.2]
  121231956: mitogen-activated protein kinase kinase 2-like [K20603; EC 2.7.12.2]
  107900875: mitogen-activated protein kinase homolog MMK2-like [K20600; EC 2.7.11.24]
  107923741: mitogen-activated protein kinase 4-like [K20600; EC 2.7.11.24]
  107940395: mitogen-activated protein kinase homolog MMK2 [K20600; EC 2.7.11.24]
  107945951: mitogen-activated protein kinase 4 [K20600; EC 2.7.11.24]
  107954530: LOW QUALITY PROTEIN: mitogen-activated protein kinase homolog MMK2 [K20600; EC 2.7.11.24]
  107955272: mitogen-activated protein kinase 4 [K20600; EC 2.7.11.24]
  107955273: mitogen-activated protein kinase homolog MMK2-like [K20600; EC 2.7.11.24]
  107925624: uncharacterized protein LOC107925624 [K20725]
  107914401: protein MKS1-like [K20725]
  107942699: protein MKS1-like [K20725]
  107940936: nuclear speckle RNA-binding protein B-like [K20725]
  107930906: protein MKS1-like [K20725]
  107936472: nuclear speckle RNA-binding protein B [K20725]
  107899596: probable WRKY transcription factor 33 [K13424]
  107927127: probable WRKY transcription factor 25 [K13424]
  107935081: probable WRKY transcription factor 26 [K13424]
  107948975: probable WRKY transcription factor 33 [K13424]
  107960759: mitogen-activated protein kinase kinase 5-like [K13413; EC 2.7.12.2]
  107906348: mitogen-activated protein kinase kinase 5 [K13413; EC 2.7.12.2]
  107963220: mitogen-activated protein kinase kinase 4-like [K13413; EC 2.7.12.2]
  121230801: mitogen-activated protein kinase kinase 4-like [K13413; EC 2.7.12.2]
  107959059: mitogen-activated protein kinase 3-like [K20536; EC 2.7.11.24]
  107906192: mitogen-activated protein kinase 3-like [K20536; EC 2.7.11.24]
  107950317: mitogen-activated protein kinase 3 [K20536; EC 2.7.11.24]
  121224226: mitogen-activated protein kinase 3-like [K20536; EC 2.7.11.24]
  107910669: mitogen-activated protein kinase homolog D5 [K14512; EC 2.7.11.24]
  107914583: mitogen-activated protein kinase homolog MMK1-like isoform X1 [K14512; EC 2.7.11.24]
  107927498: mitogen-activated protein kinase homolog MMK1 [K14512; EC 2.7.11.24]
  107896762: mitogen-activated protein kinase homolog MMK1 isoform X1 [K14512; EC 2.7.11.24]
  107903096: mitogen-activated protein kinase homolog MMK1-like [K14512; EC 2.7.11.24]
  107927416: mitogen-activated protein kinase homolog NTF4-like [K14512; EC 2.7.11.24]
  107887044: mitogen-activated protein kinase homolog D5 [K14512; EC 2.7.11.24]
  107905236: transcription factor VIP1 [K20557]
  107910451: transcription factor VIP1 [K20557]
  107951626: transcription factor VIP1 [K20557]
  121217906: transcription factor VIP1-like [K20557]
  107925418: basic form of pathogenesis-related protein 1-like [K13449]
  107947413: pathogenesis-related protein 1-like [K13449]
  107890298: pathogenesis-related protein 1-like [K13449]
  107899771: pathogenesis-related protein 1-like [K13449]
  107921823: basic form of pathogenesis-related protein 1-like [K13449]
  107921901: basic form of pathogenesis-related protein 1-like [K13449]
  107925405: basic form of pathogenesis-related protein 1-like [K13449]
  107930025: pathogenesis-related protein 1B-like [K13449]
  107932227: pathogenesis-related protein 1-like [K13449]
  107900867: WRKY transcription factor 22-like [K13425]
  107911499: WRKY transcription factor 22-like [K13425]
  107924415: WRKY transcription factor 22-like [K13425]
  121202801: WRKY transcription factor 22-like [K13425]
  107949502: probable WRKY transcription factor 29 [K13426]
  107952126: probable WRKY transcription factor 29 [K13426]
  107952122: 1-aminocyclopropane-1-carboxylate synthase [K20772; EC 4.4.1.14]
  107911503: 1-aminocyclopropane-1-carboxylate synthase [K20772; EC 4.4.1.14]
  107923295: 1-aminocyclopropane-1-carboxylate synthase-like [K20772; EC 4.4.1.14]
  107904481: 1-aminocyclopropane-1-carboxylate synthase [K20772; EC 4.4.1.14]
  107923331: 1-aminocyclopropane-1-carboxylate synthase-like [K20772; EC 4.4.1.14]
  107949019: 1-aminocyclopropane-1-carboxylate synthase-like [K20772; EC 4.4.1.14]
  107949506: 1-aminocyclopropane-1-carboxylate synthase [K20772; EC 4.4.1.14]
  107938597: 1-aminocyclopropane-1-carboxylate synthase-like [K20772; EC 4.4.1.14]
  107945955: 1-aminocyclopropane-1-carboxylate synthase-like [K20772; EC 4.4.1.14]
  107947061: 1-aminocyclopropane-1-carboxylate synthase-like [K20772; EC 4.4.1.14]
  107947488: 1-aminocyclopropane-1-carboxylate synthase [K20772; EC 4.4.1.14]
  121220091: 1-aminocyclopropane-1-carboxylate synthase-like [K20772; EC 4.4.1.14]
  107942748: serine/threonine-protein kinase OXI1 isoform X1 [K20714; EC 2.7.11.1]
  107954693: serine/threonine-protein kinase OXI1 [K20714; EC 2.7.11.1]
  121203089: serine/threonine-protein kinase OXI1-like [K20714; EC 2.7.11.1]
  107895952: nucleoside diphosphate kinase 3-like [K00940; EC 2.7.4.6]
  107934002: nucleoside diphosphate kinase B [K00940; EC 2.7.4.6]
  107945569: nucleoside diphosphate kinase B [K00940; EC 2.7.4.6]
  107931375: nucleoside diphosphate kinase 2, chloroplastic [K00940; EC 2.7.4.6]
  107929627: nucleoside diphosphate kinase B [K00940; EC 2.7.4.6]
  107900804: nucleoside diphosphate kinase B [K00940; EC 2.7.4.6]
  121221071: nucleoside diphosphate kinase 2, chloroplastic-like [K00940; EC 2.7.4.6]
  121224342: nucleoside diphosphate kinase 3-like [K00940; EC 2.7.4.6]
  107888873: mitogen-activated protein kinase kinase kinase NPK1-like isoform X1 [K20606; EC 2.7.11.25]
  107887352: mitogen-activated protein kinase kinase kinase ANP1 [K20606; EC 2.7.11.25]
  107958662: mitogen-activated protein kinase kinase kinase ANP1 [K20606; EC 2.7.11.25]
  107891967: mitogen-activated protein kinase kinase kinase NPK1-like isoform X1 [K20606; EC 2.7.11.25]
  107911772: mitogen-activated protein kinase kinase 3-like [K20607; EC 2.7.12.2]
  107924381: mitogen-activated protein kinase kinase 3 isoform X1 [K20607; EC 2.7.12.2]
  107887306: mitogen-activated protein kinase homolog NTF3 [K20535; EC 2.7.11.24]
  107910200: mitogen-activated protein kinase homolog NTF3 [K20535; EC 2.7.11.24]
  107905456: mitogen-activated protein kinase homolog NTF3-like [K20535; EC 2.7.11.24]
  107957941: mitogen-activated protein kinase homolog NTF3 [K20535; EC 2.7.11.24]
  107909423: mitogen-activated protein kinase 7-like [K20537; EC 2.7.11.24]
  107897619: mitogen-activated protein kinase 7 [K20537; EC 2.7.11.24]
  107912015: mitogen-activated protein kinase 7-like [K20537; EC 2.7.11.24]
  107914278: mitogen-activated protein kinase 7-like [K20537; EC 2.7.11.24]
  107936554: mitogen-activated protein kinase 7 [K20537; EC 2.7.11.24]
  107945826: mitogen-activated protein kinase 7-like [K20537; EC 2.7.11.24]
  107924254: mitogen-activated protein kinase 7 [K20537; EC 2.7.11.24]
  107889254: protein EIN4 [K14509; EC 2.7.13.-]
  107946055: ethylene response sensor 1 [K14509; EC 2.7.13.-]
  107936175: ethylene receptor [K14509; EC 2.7.13.-]
  107928557: ethylene receptor 2 [K14509; EC 2.7.13.-]
  107932670: LOW QUALITY PROTEIN: ethylene receptor [K14509; EC 2.7.13.-]
  107912356: ethylene response sensor 1 [K14509; EC 2.7.13.-]
  107903992: ethylene receptor isoform X1 [K14509; EC 2.7.13.-]
  107925650: ethylene response sensor 1 [K14509; EC 2.7.13.-]
  107926811: protein EIN4 [K14509; EC 2.7.13.-]
  107923931: ethylene response sensor 1 [K14509; EC 2.7.13.-]
  107929124: ethylene receptor 2 [K14509; EC 2.7.13.-]
  107927738: protein EIN4 [K14509; EC 2.7.13.-]
  107948437: ethylene receptor isoform X1 [K14509; EC 2.7.13.-]
  121214464: ethylene receptor 2-like [K14509; EC 2.7.13.-]
  107908716: serine/threonine-protein kinase CTR1 isoform X1 [K14510; EC 2.7.11.1]
  107922105: serine/threonine-protein kinase CTR1 isoform X1 [K14510; EC 2.7.11.1]
  107889566: serine/threonine-protein kinase CTR1-like isoform X3 [K14510; EC 2.7.11.1]
  107936638: serine/threonine-protein kinase CTR1 [K14510; EC 2.7.11.1]
  107904191: serine/threonine-protein kinase CTR1 [K14510; EC 2.7.11.1]
  107922232: serine/threonine-protein kinase CTR1 [K14510; EC 2.7.11.1]
  107909273: serine/threonine-protein kinase CTR1 [K14510; EC 2.7.11.1]
  107953884: protein REVERSION-TO-ETHYLENE SENSITIVITY1 isoform X1 [K20726]
  107913034: protein RTE1-HOMOLOG [K20726]
  107914285: protein RTE1-HOMOLOG isoform X1 [K20726]
  107932888: protein REVERSION-TO-ETHYLENE SENSITIVITY1 [K20726]
  107929844: protein REVERSION-TO-ETHYLENE SENSITIVITY1 [K20726]
  107897613: protein RTE1-HOMOLOG [K20726]
  107896808: protein RTE1-HOMOLOG [K20726]
  121204797: protein REVERSION-TO-ETHYLENE SENSITIVITY1-like [K20726]
  107900981: copper-transporting ATPase PAA2, chloroplastic isoform X1 [K17686; EC 7.2.2.8]
  107962848: copper-transporting ATPase PAA2, chloroplastic isoform X1 [K17686; EC 7.2.2.8]
  107943762: probable copper-transporting ATPase HMA5 [K17686; EC 7.2.2.8]
  107945236: copper-transporting ATPase RAN1 [K17686; EC 7.2.2.8]
  107936699: probable copper-transporting ATPase HMA5 [K17686; EC 7.2.2.8]
  107959312: copper-transporting ATPase HMA4 [K17686; EC 7.2.2.8]
  107887448: copper-transporting ATPase PAA1, chloroplastic isoform X1 [K17686; EC 7.2.2.8]
  107908965: LOW QUALITY PROTEIN: copper-transporting ATPase PAA1, chloroplastic [K17686; EC 7.2.2.8]
  121217620: copper-transporting ATPase HMA4-like [K17686; EC 7.2.2.8]
  107926905: probable copper-transporting ATPase HMA5 [K17686; EC 7.2.2.8]
  107927733: copper-transporting ATPase RAN1-like isoform X1 [K17686; EC 7.2.2.8]
  107917461: mitogen-activated protein kinase kinase 9-like [K20604; EC 2.7.12.2]
  107938588: mitogen-activated protein kinase kinase 10-like [K20604; EC 2.7.12.2]
  107942027: mitogen-activated protein kinase kinase 10-like [K20604; EC 2.7.12.2]
  107921576: mitogen-activated protein kinase kinase 7-like [K20604; EC 2.7.12.2]
  107931067: mitogen-activated protein kinase kinase 9-like [K20604; EC 2.7.12.2]
  121211254: mitogen-activated protein kinase kinase 9-like [K20604; EC 2.7.12.2]
  107936038: protein ETHYLENE INSENSITIVE 3 [K14514]
  107959324: LOW QUALITY PROTEIN: ETHYLENE INSENSITIVE 3-like 3 protein [K14514]
  107959050: protein ETHYLENE INSENSITIVE 3 [K14514]
  107962793: protein ETHYLENE INSENSITIVE 3-like [K14514]
  107906201: protein ETHYLENE INSENSITIVE 3 [K14514]
  107943086: protein ETHYLENE INSENSITIVE 3 [K14514]
  107950407: putative ETHYLENE INSENSITIVE 3-like 4 protein [K14514]
  107951693: putative ETHYLENE INSENSITIVE 3-like 4 protein [K14514]
  107963044: ETHYLENE INSENSITIVE 3-like 3 protein [K14514]
  107906717: ETHYLENE INSENSITIVE 3-like 3 protein [K14514]
  107943177: protein ETHYLENE INSENSITIVE 3 [K14514]
  107945288: ETHYLENE INSENSITIVE 3-like 3 protein isoform X1 [K14514]
  107931022: protein ETHYLENE INSENSITIVE 3 [K14514]
  107889899: ETHYLENE INSENSITIVE 3-like 3 protein isoform X1 [K14514]
  107891137: ethylene-insensitive protein 2 isoform X1 [K14513]
  107889595: ethylene-insensitive protein 2 [K14513]
  107958707: EIN3-binding F-box protein 1-like [K14515]
  107893447: EIN3-binding F-box protein 1 [K14515]
  107907332: EIN3-binding F-box protein 1 [K14515]
  107961679: EIN3-binding F-box protein 1-like [K14515]
  107933186: EIN3-binding F-box protein 1-like [K14515]
  107953695: EIN3-binding F-box protein 2-like [K14515]
  107888412: EIN3-binding F-box protein 1-like [K14515]
  107906878: EIN3-binding F-box protein 1-like [K14515]
  107958952: EIN3-binding F-box protein 1-like [K14515]
  107909215: EIN3-binding F-box protein 1-like isoform X1 [K14515]
  107953781: EIN3-binding F-box protein 1-like [K14515]
  107918564: EIN3-binding F-box protein 1-like [K14515]
  107901610: EIN3-binding F-box protein 1-like isoform X1 [K14515]
  121219996: EIN3-binding F-box protein 1-like [K14515]
  107901512: 5'-3' exoribonuclease 4 isoform X3 [K20553; EC 3.1.13.-]
  107888726: 5'-3' exoribonuclease 4 [K20553; EC 3.1.13.-]
  107920080: 5'-3' exoribonuclease 4 [K20553; EC 3.1.13.-]
  107945963: LOW QUALITY PROTEIN: 5'-3' exoribonuclease 4 [K20553; EC 3.1.13.-]
  107955442: ethylene-response factor C3-like [K14516]
  107896054: ethylene-responsive transcription factor 1B-like [K14516]
  107918860: ethylene-responsive transcription factor 1B-like [K14516]
  107936230: ethylene-response factor C3-like [K14516]
  107942596: ethylene-response factor C3-like [K14516]
  107956729: ethylene-response factor C3-like [K14516]
  107904124: ethylene-response factor C3-like [K14516]
  107919773: ethylene-response factor C3-like [K14516]
  107926798: ethylene-response factor C3-like [K14516]
  107926801: ethylene-response factor C3-like [K14516]
  107926802: ethylene-response factor C3-like [K14516]
  107943370: ethylene-response factor C3 [K14516]
  107956352: ethylene-response factor C3-like [K14516]
  107956847: ethylene-response factor C3-like [K14516]
  107956881: ethylene-response factor C3-like [K14516]
  107904633: ethylene-response factor C3-like [K14516]
  107904638: ethylene-response factor C3-like [K14516]
  107923059: ethylene-response factor C3-like [K14516]
  107961339: ethylene-response factor C3-like [K14516]
  107956047: ethylene-response factor C3-like [K14516]
  107893200: ethylene-responsive transcription factor 1B-like [K14516]
  107894434: ethylene-response factor C3-like [K14516]
  107923119: ethylene-responsive transcription factor 1B-like [K14516]
  121220232: ethylene-response factor C3-like [K14516]
  107915847: ethylene-responsive transcription factor 1B-like [K14516]
  107921085: endochitinase 2-like [K20547; EC 3.2.1.14]
  107921281: endochitinase 2-like [K20547; EC 3.2.1.14]
  107908620: endochitinase [K20547; EC 3.2.1.14]
  107908621: endochitinase isoform X1 [K20547; EC 3.2.1.14]
  107912863: endochitinase [K20547; EC 3.2.1.14]
  107944783: endochitinase-like [K20547; EC 3.2.1.14]
  107918485: endochitinase 1-like [K20547; EC 3.2.1.14]
  107962567: basic endochitinase-like [K20547; EC 3.2.1.14]
  107901348: basic endochitinase [K20547; EC 3.2.1.14]
  107895471: endochitinase [K20547; EC 3.2.1.14]
  107908144: endochitinase-like [K20547; EC 3.2.1.14]
  107939402: endochitinase 2-like [K20547; EC 3.2.1.14]
  107939406: endochitinase isoform X1 [K20547; EC 3.2.1.14]
  107939407: endochitinase 1-like [K20547; EC 3.2.1.14]
  107890614: transcription factor MYC2 [K13422]
  107942873: transcription factor MYC2 [K13422]
  107947206: transcription factor MYC1 [K13422]
  107911642: transcription factor MYC2-like [K13422]
  107935172: transcription factor MYC2-like [K13422]
  107939772: transcription factor MYC2-like [K13422]
  107950166: transcription factor MYC2 [K13422]
  107912227: transcription factor MYC2-like [K13422]
  107946750: transcription factor MYC2 [K13422]
  107946831: transcription factor MYC2 [K13422]
  107933572: transcription factor MYC2-like [K13422]
  107945892: transcription factor MYC2-like [K13422]
  107914915: transcription factor MYC2-like [K13422]
  107919950: transcription factor MYC2-like [K13422]
  121210908: transcription factor bHLH14-like [K13422]
  107946749: abscisic acid receptor PYR1-like [K14496]
  107911088: abscisic acid receptor PYL11-like [K14496]
  107924666: abscisic acid receptor PYL8 [K14496]
  107902420: abscisic acid receptor PYL4-like [K14496]
  107953883: abscisic acid receptor PYL2-like [K14496]
  107947093: abscisic acid receptor PYL8 [K14496]
  107947117: abscisic acid receptor PYL8 [K14496]
  107890941: abscisic acid receptor PYL4 [K14496]
  107961042: abscisic acid receptor PYL4-like [K14496]
  107900942: abscisic acid receptor PYL9 [K14496]
  107937632: abscisic acid receptor PYL8 [K14496]
  107924725: abscisic acid receptor PYL9 [K14496]
  107946830: abscisic acid receptor PYR1-like [K14496]
  107962125: abscisic acid receptor PYL4-like [K14496]
  107958082: abscisic acid receptor PYL4-like [K14496]
  107947258: abscisic acid receptor PYL8 [K14496]
  107924990: abscisic acid receptor PYL11-like [K14496]
  107903272: abscisic acid receptor PYL2-like [K14496]
  107904467: abscisic acid receptor PYL8 [K14496]
  107909797: abscisic acid receptor PYL9 [K14496]
  107930169: abscisic acid receptor PYL8 [K14496]
  107933520: abscisic acid receptor PYL9-like [K14496]
  107937038: abscisic acid receptor PYL4-like [K14496]
  107900548: abscisic acid receptor PYL4-like [K14496]
  107904257: abscisic acid receptor PYL8 [K14496]
  107931756: abscisic acid receptor PYL4 [K14496]
  107932889: abscisic acid receptor PYL2-like [K14496]
  107929906: abscisic acid receptor PYL2-like [K14496]
  107961366: abscisic acid receptor PYL2-like [K14496]
  107938971: abscisic acid receptor PYL4-like [K14496]
  107912184: abscisic acid receptor PYR1-like [K14496]
  107939394: abscisic acid receptor PYL4-like [K14496]
  107890765: abscisic acid receptor PYL8 [K14496]
  107903191: abscisic acid receptor PYL12-like [K14496]
  107929605: abscisic acid receptor PYL8 [K14496]
  107924284: abscisic acid receptor PYR1-like [K14496]
  121204798: abscisic acid receptor PYL2-like [K14496]
  107896106: probable protein phosphatase 2C 6 isoform X1 [K14497; EC 3.1.3.16]
  107893310: protein phosphatase 2C 56 [K14497; EC 3.1.3.16]
  107906080: protein phosphatase 2C 16 [K14497; EC 3.1.3.16]
  107914973: probable protein phosphatase 2C 6 [K14497; EC 3.1.3.16]
  107955136: protein phosphatase 2C 37 [K14497; EC 3.1.3.16]
  107959142: probable protein phosphatase 2C 24 [K14497; EC 3.1.3.16]
  107901172: protein phosphatase 2C 56-like [K14497; EC 3.1.3.16]
  107947252: probable protein phosphatase 2C 8 isoform X1 [K14497; EC 3.1.3.16]
  107947272: probable protein phosphatase 2C 75 [K14497; EC 3.1.3.16]
  107958410: protein phosphatase 2C 16 [K14497; EC 3.1.3.16]
  107932876: protein phosphatase 2C 77 isoform X1 [K14497; EC 3.1.3.16]
  107932053: protein phosphatase 2C 77-like isoform X1 [K14497; EC 3.1.3.16]
  107958856: protein phosphatase 2C 53 [K14497; EC 3.1.3.16]
  107949971: probable protein phosphatase 2C 24 [K14497; EC 3.1.3.16]
  107930197: protein phosphatase 2C 51-like isoform X1 [K14497; EC 3.1.3.16]
  107906580: probable protein phosphatase 2C 24 [K14497; EC 3.1.3.16]
  107929509: probable protein phosphatase 2C 8 isoform X1 [K14497; EC 3.1.3.16]
  107907032: protein phosphatase 2C 53 [K14497; EC 3.1.3.16]
  107890767: probable protein phosphatase 2C 8 [K14497; EC 3.1.3.16]
  107937605: protein phosphatase 2C 51-like [K14497; EC 3.1.3.16]
  107962726: protein phosphatase 2C 56-like [K14497; EC 3.1.3.16]
  107931062: probable protein phosphatase 2C 75 [K14497; EC 3.1.3.16]
  107932251: protein phosphatase 2C 77 [K14497; EC 3.1.3.16]
  107952481: protein phosphatase 2C 51-like [K14497; EC 3.1.3.16]
  121219222: protein phosphatase 2C 77-like [K14497; EC 3.1.3.16]
  121222622: protein phosphatase 2C 37-like [K14497; EC 3.1.3.16]
  121225549: protein phosphatase 2C 37-like [K14497; EC 3.1.3.16]
  121229567: protein phosphatase 2C 37-like [K14497; EC 3.1.3.16]
  121202918: protein phosphatase 2C 77-like [K14497; EC 3.1.3.16]
  121207800: protein phosphatase 2C 37-like [K14497; EC 3.1.3.16]
  121215534: probable protein phosphatase 2C 24 [K14497; EC 3.1.3.16]
  107913412: serine/threonine-protein kinase SAPK2 isoform X1 [K14498; EC 2.7.11.1]
  107897146: serine/threonine-protein kinase SRK2I [K14498; EC 2.7.11.1]
  107953423: serine/threonine-protein kinase SRK2B [K14498; EC 2.7.11.1]
  107928889: serine/threonine-protein kinase SRK2E isoform X1 [K14498; EC 2.7.11.1]
  107905094: serine/threonine-protein kinase SAPK1-like isoform X1 [K14498; EC 2.7.11.1]
  107911627: serine/threonine-protein kinase SAPK2 isoform X2 [K14498; EC 2.7.11.1]
  107911989: serine/threonine-protein kinase SRK2I [K14498; EC 2.7.11.1]
  107913139: serine/threonine-protein kinase SRK2I-like [K14498; EC 2.7.11.1]
  107899890: serine/threonine-protein kinase SAPK2-like [K14498; EC 2.7.11.1]
  107943303: serine/threonine-protein kinase SRK2E-like isoform X1 [K14498; EC 2.7.11.1]
  107886411: serine/threonine-protein kinase SAPK3 [K14498; EC 2.7.11.1]
  107931671: serine/threonine-protein kinase SRK2B [K14498; EC 2.7.11.1]
  107933183: serine/threonine-protein kinase SRK2I-like [K14498; EC 2.7.11.1]
  107957776: serine/threonine-protein kinase SAPK2-like isoform X1 [K14498; EC 2.7.11.1]
  107914481: serine/threonine-protein kinase SRK2A [K14498; EC 2.7.11.1]
  107952008: serine/threonine-protein kinase SAPK2 isoform X1 [K14498; EC 2.7.11.1]
  107894240: serine/threonine-protein kinase SRK2A [K14498; EC 2.7.11.1]
  107896865: serine/threonine-protein kinase SRK2A-like [K14498; EC 2.7.11.1]
  107919891: serine/threonine-protein kinase SAPK3 [K14498; EC 2.7.11.1]
  107910239: serine/threonine-protein kinase SAPK2-like isoform X1 [K14498; EC 2.7.11.1]
  107927985: serine/threonine-protein kinase SRK2E isoform X1 [K14498; EC 2.7.11.1]
  107945305: serine/threonine-protein kinase SRK2I [K14498; EC 2.7.11.1]
  107906006: serine/threonine-protein kinase SRK2G-like isoform X1 [K14498; EC 2.7.11.1]
  121223648: serine/threonine-protein kinase SRK2I-like isoform X1 [K14498; EC 2.7.11.1]
  121225615: serine/threonine-protein kinase SRK2A-like [K14498; EC 2.7.11.1]
  121203086: serine/threonine-protein kinase SAPK1-like isoform X1 [K14498; EC 2.7.11.1]
  121214847: serine/threonine-protein kinase SRK2E isoform X1 [K14498; EC 2.7.11.1]
  107958286: mitogen-activated protein kinase kinase kinase 18-like [K20716]
  107905911: mitogen-activated protein kinase kinase kinase 18-like [K20716]
  107924893: mitogen-activated protein kinase kinase kinase 18 [K20716]
  107935350: mitogen-activated protein kinase kinase kinase 18-like [K20716]
  107921731: mitogen-activated protein kinase kinase kinase 18-like [K20716]
  107917296: mitogen-activated protein kinase kinase kinase 18-like [K20716]
  107917962: catalase isozyme 1-like [K03781; EC 1.11.1.6]
  107922122: catalase isozyme 1 [K03781; EC 1.11.1.6]
  107937827: catalase isozyme 2-like [K03781; EC 1.11.1.6]
  107905725: catalase isozyme 1-like [K03781; EC 1.11.1.6]
  107943729: catalase isozyme 2 [K03781; EC 1.11.1.6]
  107902292: calmodulin-like isoform X1 [K02183]
  107934864: probable calcium-binding protein CML46 [K02183]
  107923643: calmodulin-like [K02183]
  107942094: calmodulin [K02183]
  107915087: calcium-binding protein CP1-like [K02183]
  107926352: calcium-binding protein CP1-like [K02183]
  107953131: calmodulin-7 [K02183]
  107937405: probable calcium-binding protein CML46 [K02183]
  107937406: probable calcium-binding protein CML46 [K02183]
  107940778: calmodulin [K02183]
  107949054: calmodulin [K02183]
  107959245: calmodulin-7 [K02183]
  107960357: probable calcium-binding protein CML46 [K02183]
  107898047: probable calcium-binding protein CML46 [K02183]
  107902047: calmodulin-7 [K02183]
  107930979: calmodulin [K02183]
  107896600: calcium-binding protein CP1-like [K02183]
  107890452: probable calcium-binding protein CML46 [K02183]
  107915312: calmodulin-like protein 8 isoform X1 [K02183]
  107911812: probable calcium-binding protein CML46 [K02183]
  107947617: probable calcium-binding protein CML45 [K02183]
  107922917: probable calcium-binding protein CML46 [K02183]
  107923286: calmodulin-like [K02183]
  107888591: probable calcium-binding protein CML46 [K02183]
  121217646: calmodulin-7-like [K02183]
  121219438: calmodulin-7 [K02183]
  121203603: calmodulin-7 [K02183]
  121204830: calmodulin-like [K02183]
  121206403: calcium-binding protein CP1-like [K02183]
  121211258: calmodulin-like [K02183]
  107904951: respiratory burst oxidase homolog protein D-like [K13447; EC 1.6.3.-, 1.11.1.-]
  107949620: respiratory burst oxidase homolog protein C [K13447; EC 1.6.3.-, 1.11.1.-]
  107943951: respiratory burst oxidase homolog protein B-like isoform X1 [K13447; EC 1.6.3.-, 1.11.1.-]
  107953596: respiratory burst oxidase homolog protein C-like isoform X1 [K13447; EC 1.6.3.-, 1.11.1.-]
  107937990: respiratory burst oxidase homolog protein C [K13447; EC 1.6.3.-, 1.11.1.-]
  107927187: respiratory burst oxidase homolog protein B-like [K13447; EC 1.6.3.-, 1.11.1.-]
  107958792: respiratory burst oxidase homolog protein A [K13447; EC 1.6.3.-, 1.11.1.-]
  107942222: respiratory burst oxidase homolog protein B [K13447; EC 1.6.3.-, 1.11.1.-]
  107946906: respiratory burst oxidase homolog protein C [K13447; EC 1.6.3.-, 1.11.1.-]
  107951223: respiratory burst oxidase homolog protein A [K13447; EC 1.6.3.-, 1.11.1.-]
  107946633: respiratory burst oxidase homolog protein C [K13447; EC 1.6.3.-, 1.11.1.-]
  107949016: respiratory burst oxidase homolog protein A-like [K13447; EC 1.6.3.-, 1.11.1.-]
  107921843: respiratory burst oxidase homolog protein D-like [K13447; EC 1.6.3.-, 1.11.1.-]
  107949499: respiratory burst oxidase homolog protein A-like [K13447; EC 1.6.3.-, 1.11.1.-]
  107951973: respiratory burst oxidase homolog protein A [K13447; EC 1.6.3.-, 1.11.1.-]
  107905423: respiratory burst oxidase homolog protein D-like [K13447; EC 1.6.3.-, 1.11.1.-]
  107929888: respiratory burst oxidase homolog protein E-like [K13447; EC 1.6.3.-, 1.11.1.-]
  107942369: respiratory burst oxidase homolog protein E-like [K13447; EC 1.6.3.-, 1.11.1.-]
  107960417: respiratory burst oxidase homolog protein D-like [K13447; EC 1.6.3.-, 1.11.1.-]
  107947059: respiratory burst oxidase homolog protein A [K13447; EC 1.6.3.-, 1.11.1.-]
  107957571: LOW QUALITY PROTEIN: respiratory burst oxidase homolog protein D [K13447; EC 1.6.3.-, 1.11.1.-]
  107961218: protein EPIDERMAL PATTERNING FACTOR 2-like isoform X1 [K20729]
  107910481: protein EPIDERMAL PATTERNING FACTOR 2 [K20729]
  107903116: protein EPIDERMAL PATTERNING FACTOR 2-like isoform X1 [K20729]
  107944164: protein EPIDERMAL PATTERNING FACTOR 2 [K20729]
  107928861: uncharacterized protein LOC107928861 [K20729]
  107922701: LRR receptor-like serine/threonine-protein kinase ERL1 [K20718; EC 2.7.11.1]
  107961622: LRR receptor-like serine/threonine-protein kinase ERECTA isoform X1 [K20718; EC 2.7.11.1]
  107904635: LRR receptor-like serine/threonine-protein kinase ERL1 [K20718; EC 2.7.11.1]
  107929918: LRR receptor-like serine/threonine-protein kinase ERECTA isoform X1 [K20718; EC 2.7.11.1]
  121219233: LRR receptor-like serine/threonine-protein kinase ERECTA isoform X1 [K20718; EC 2.7.11.1]
  107901452: mitogen-activated protein kinase kinase kinase YODA [K20717; EC 2.7.11.25]
  107888282: mitogen-activated protein kinase kinase kinase YODA isoform X1 [K20717; EC 2.7.11.25]
  107917914: LOW QUALITY PROTEIN: mitogen-activated protein kinase kinase kinase YODA [K20717; EC 2.7.11.25]
  107941518: mitogen-activated protein kinase kinase kinase YODA-like [K20717; EC 2.7.11.25]
  107947261: transcription factor SPEECHLESS [K20558]
  107942308: transcription factor SPEECHLESS-like [K20558]
